AGORA2 Longicatena caecimuris DSM 29481: Transport, extracellular
Organism: Longicatena caecimuris DSM 29481
109 reactions and 114 genes.
Reactions are grouped by the subsystem they have in other AGORA2 strains.

1. N-Acetyl-D-glucosamine transport via PEP:Pyr PTS, EC 2.7.1.69
   N-acetyl-D-glucosamine [extracellular] + Phosphoenolpyruvate [cytoplasm] => N-acetyl-D-glucosamine 6-phosphate(2-) [cytoplasm] + Pyruvate [cytoplasm]
   Genes: Longicatena_caecimuris_DSM_29481__.RAST.CDS.2136 and unknown gene and (Longicatena_caecimuris_DSM_29481__.RAST.CDS.1779 or Longicatena_caecimuris_DSM_29481__.RAST.CDS.2272) and (Longicatena_caecimuris_DSM_29481__.RAST.CDS.1779 or Longicatena_caecimuris_DSM_29481__.RAST.CDS.2272)

2. Transport of Pyruvate Reversible via Proton Symport
   H+ [extracellular] + Pyruvate [extracellular] <=> H+ [cytoplasm] + Pyruvate [cytoplasm]

3. acetate transporter
   Acetate [extracellular] <=> Acetate [cytoplasm]

4. Adenosylcobalamin transport via ABC system
   Adenosylcobalamin [extracellular] + ATP [cytoplasm] + H2O [cytoplasm] => Adenosylcobalamin [cytoplasm] + ADP [cytoplasm] + H+ [cytoplasm] + phosphate [cytoplasm]
   Genes: unknown gene and Longicatena_caecimuris_DSM_29481__.RAST.CDS.531 and unknown gene

5. L-alanyl-L-aspartate transport via ABC system
   L-alanyl-L-aspartate [extracellular] + ATP [cytoplasm] + H2O [cytoplasm] => ADP [cytoplasm] + L-alanyl-L-aspartate [cytoplasm] + H+ [cytoplasm] + phosphate [cytoplasm]
   Genes: Longicatena_caecimuris_DSM_29481__.RAST.CDS.2133 or Longicatena_caecimuris_DSM_29481__.RAST.CDS.2131 or Longicatena_caecimuris_DSM_29481__.RAST.CDS.2132 or Longicatena_caecimuris_DSM_29481__.RAST.CDS.2129

6. L-alanyl-L-glutamine transport via ABC system
   L-alanyl-L-glutamine [extracellular] + ATP [cytoplasm] + H2O [cytoplasm] => ADP [cytoplasm] + L-alanyl-L-glutamine [cytoplasm] + H+ [cytoplasm] + phosphate [cytoplasm]
   Genes: Longicatena_caecimuris_DSM_29481__.RAST.CDS.2133 or Longicatena_caecimuris_DSM_29481__.RAST.CDS.2131 or Longicatena_caecimuris_DSM_29481__.RAST.CDS.2132 or Longicatena_caecimuris_DSM_29481__.RAST.CDS.2129

7. L-alanyl-L-glutamate transport via ABC system
   L-alanyl-L-glutamate [extracellular] + ATP [cytoplasm] + H2O [cytoplasm] => ADP [cytoplasm] + L-alanyl-L-glutamate [cytoplasm] + H+ [cytoplasm] + phosphate [cytoplasm]
   Genes: Longicatena_caecimuris_DSM_29481__.RAST.CDS.2133 or Longicatena_caecimuris_DSM_29481__.RAST.CDS.2131 or Longicatena_caecimuris_DSM_29481__.RAST.CDS.2132 or Longicatena_caecimuris_DSM_29481__.RAST.CDS.2129

8. L-alanylglycine transport via ABC system
   L-alanylglycine [extracellular] + ATP [cytoplasm] + H2O [cytoplasm] => ADP [cytoplasm] + L-alanylglycine [cytoplasm] + H+ [cytoplasm] + phosphate [cytoplasm]
   Genes: Longicatena_caecimuris_DSM_29481__.RAST.CDS.2133 or Longicatena_caecimuris_DSM_29481__.RAST.CDS.2131 or Longicatena_caecimuris_DSM_29481__.RAST.CDS.2132 or Longicatena_caecimuris_DSM_29481__.RAST.CDS.2129

9. L-alanyl-L-histidine transport via ABC system
   L-alanyl-L-histidine [extracellular] + ATP [cytoplasm] + H2O [cytoplasm] => ADP [cytoplasm] + L-alanyl-L-histidine [cytoplasm] + H+ [cytoplasm] + phosphate [cytoplasm]
   Genes: Longicatena_caecimuris_DSM_29481__.RAST.CDS.2133 or Longicatena_caecimuris_DSM_29481__.RAST.CDS.2131 or Longicatena_caecimuris_DSM_29481__.RAST.CDS.2132 or Longicatena_caecimuris_DSM_29481__.RAST.CDS.2129

10. L-alanyl-L-leucine transport via ABC system
   L-alanyl-L-leucine [extracellular] + ATP [cytoplasm] + H2O [cytoplasm] => ADP [cytoplasm] + L-alanyl-L-leucine [cytoplasm] + H+ [cytoplasm] + phosphate [cytoplasm]
   Genes: Longicatena_caecimuris_DSM_29481__.RAST.CDS.2133 or Longicatena_caecimuris_DSM_29481__.RAST.CDS.2131 or Longicatena_caecimuris_DSM_29481__.RAST.CDS.2132 or Longicatena_caecimuris_DSM_29481__.RAST.CDS.2129

11. L-alanyl-L-threonine transport via ABC system
   L-alanyl-L-threonine [extracellular] + ATP [cytoplasm] + H2O [cytoplasm] => ADP [cytoplasm] + L-alanyl-L-threonine [cytoplasm] + H+ [cytoplasm] + phosphate [cytoplasm]
   Genes: Longicatena_caecimuris_DSM_29481__.RAST.CDS.2133 or Longicatena_caecimuris_DSM_29481__.RAST.CDS.2131 or Longicatena_caecimuris_DSM_29481__.RAST.CDS.2132 or Longicatena_caecimuris_DSM_29481__.RAST.CDS.2129

12. Alanine-Sodium symporter
   L-alanine [extracellular] + Sodium [extracellular] <=> L-alanine [cytoplasm] + Sodium [cytoplasm]
   Genes: Longicatena_caecimuris_DSM_29481__.RAST.CDS.2605

13. arbutin transport via PEP:Pyr PTS
   Arbutin [extracellular] + Phosphoenolpyruvate [cytoplasm] => Arbutin 6-phosphate [cytoplasm] + Pyruvate [cytoplasm]
   Genes: (Longicatena_caecimuris_DSM_29481__.RAST.CDS.2481 or Longicatena_caecimuris_DSM_29481__.RAST.CDS.1781 or Longicatena_caecimuris_DSM_29481__.RAST.CDS.2049 or Longicatena_caecimuris_DSM_29481__.RAST.CDS.690 or Longicatena_caecimuris_DSM_29481__.RAST.CDS.1466 or Longicatena_caecimuris_DSM_29481__.RAST.CDS.2052) and (Longicatena_caecimuris_DSM_29481__.RAST.CDS.690 or Longicatena_caecimuris_DSM_29481__.RAST.CDS.2052 or Longicatena_caecimuris_DSM_29481__.RAST.CDS.1466 or Longicatena_caecimuris_DSM_29481__.RAST.CDS.2481 or Longicatena_caecimuris_DSM_29481__.RAST.CDS.2049 or Longicatena_caecimuris_DSM_29481__.RAST.CDS.1781) and unknown gene and (Longicatena_caecimuris_DSM_29481__.RAST.CDS.1781 or Longicatena_caecimuris_DSM_29481__.RAST.CDS.2049 or Longicatena_caecimuris_DSM_29481__.RAST.CDS.2481 or Longicatena_caecimuris_DSM_29481__.RAST.CDS.1466 or Longicatena_caecimuris_DSM_29481__.RAST.CDS.2052 or Longicatena_caecimuris_DSM_29481__.RAST.CDS.690) and Longicatena_caecimuris_DSM_29481__.RAST.CDS.2136

14. L-arabinose transport via ABC system, EC 3.6.3.17
   L-arabinose [extracellular] + ATP [cytoplasm] + H2O [cytoplasm] => ADP [cytoplasm] + L-arabinose [cytoplasm] + H+ [cytoplasm] + phosphate [cytoplasm]
   Genes: Longicatena_caecimuris_DSM_29481__.RAST.CDS.1557

15. Biotin transport via ABC system
   ATP [cytoplasm] + Biotin [extracellular] + H2O [cytoplasm] => ADP [cytoplasm] + Biotin [cytoplasm] + H+ [cytoplasm] + phosphate [cytoplasm]
   Genes: Longicatena_caecimuris_DSM_29481__.RAST.CDS.462

16. Calcium transport via proton antiport, irreversible
   calcium(2+) [extracellular] + H+ [cytoplasm] => calcium(2+) [cytoplasm] + H+ [extracellular]

17. Cob(1)alamin transport via ABC system, EC 3.6.3.33
   ATP [cytoplasm] + Cob(I)alamin [extracellular] + H2O [cytoplasm] => ADP [cytoplasm] + Cob(I)alamin [cytoplasm] + H+ [cytoplasm] + phosphate [cytoplasm]
   Genes: Longicatena_caecimuris_DSM_29481__.RAST.CDS.531 and unknown genes

18. Cob(II)alamin transport via ABC system
   ATP [cytoplasm] + Cob(II)alamin [extracellular] + H2O [cytoplasm] => ADP [cytoplasm] + Cob(II)alamin [cytoplasm] + H+ [cytoplasm] + phosphate [cytoplasm]
   Genes: unknown gene and Longicatena_caecimuris_DSM_29481__.RAST.CDS.531 and unknown gene

19. cadmium transport out via ABC system, EC 3.6.3.3, 3.6.3.46
   ATP [cytoplasm] + Cadmium [cytoplasm] + H2O [cytoplasm] => ADP [cytoplasm] + Cadmium [extracellular] + H+ [cytoplasm] + phosphate [cytoplasm]
   Genes: Longicatena_caecimuris_DSM_29481__.RAST.CDS.1047 or Longicatena_caecimuris_DSM_29481__.RAST.CDS.1542

20. cellobiose transport via PEPPyr PTS
   cellobiose [extracellular] + Phosphoenolpyruvate [cytoplasm] => 6-Phospho-beta-D-glucosyl-(1,4)-D-glucose [cytoplasm] + Pyruvate [cytoplasm]
   Genes: ((Longicatena_caecimuris_DSM_29481__.RAST.CDS.2287 or Longicatena_caecimuris_DSM_29481__.RAST.CDS.2119 or Longicatena_caecimuris_DSM_29481__.RAST.CDS.1449 or Longicatena_caecimuris_DSM_29481__.RAST.CDS.1247) and (Longicatena_caecimuris_DSM_29481__.RAST.CDS.1002 or Longicatena_caecimuris_DSM_29481__.RAST.CDS.1245 or Longicatena_caecimuris_DSM_29481__.RAST.CDS.1448 or Longicatena_caecimuris_DSM_29481__.RAST.CDS.2118)) or Longicatena_caecimuris_DSM_29481__.RAST.CDS.1447 or Longicatena_caecimuris_DSM_29481__.RAST.CDS.1003 or Longicatena_caecimuris_DSM_29481__.RAST.CDS.2117 or Longicatena_caecimuris_DSM_29481__.RAST.CDS.2518

21. L-cysteinylglycine transport via ABC system
   ATP [cytoplasm] + L-cysteinylglycine [extracellular] + H2O [cytoplasm] => ADP [cytoplasm] + L-cysteinylglycine [cytoplasm] + H+ [cytoplasm] + phosphate [cytoplasm]
   Genes: Longicatena_caecimuris_DSM_29481__.RAST.CDS.2133 or Longicatena_caecimuris_DSM_29481__.RAST.CDS.2131 or Longicatena_caecimuris_DSM_29481__.RAST.CDS.2132 or Longicatena_caecimuris_DSM_29481__.RAST.CDS.2129

22. CO2 Transporter via Diffusion
   CO2 [extracellular] <=> CO2 [cytoplasm]

23. cobalt transport in/out via permease (no H+)
   Co2+ [cytoplasm] <=> Co2+ [extracellular]
   Genes: Longicatena_caecimuris_DSM_29481__.RAST.CDS.584

24. chromate transport out via proton antiport
   chromate [cytoplasm] + H+ [extracellular] <=> chromate [extracellular] + H+ [cytoplasm]
   Genes: Longicatena_caecimuris_DSM_29481__.RAST.CDS.56 or Longicatena_caecimuris_DSM_29481__.RAST.CDS.512 or Longicatena_caecimuris_DSM_29481__.RAST.CDS.1127 or Longicatena_caecimuris_DSM_29481__.RAST.CDS.511 or Longicatena_caecimuris_DSM_29481__.RAST.CDS.57

25. Cytidine Transport in via Sodium Symport
   Cytidine [extracellular] + Sodium [extracellular] => Cytidine [cytoplasm] + Sodium [cytoplasm]

26. M-diaminopimelic acid ABC transport
   meso-2,6-Diaminoheptanedioate [extracellular] + ATP [cytoplasm] + H2O [cytoplasm] => meso-2,6-Diaminoheptanedioate [cytoplasm] + ADP [cytoplasm] + H+ [cytoplasm] + phosphate [cytoplasm]

27. Fatty acid (dodecanoate) transport via facilitated irreversible diffusion
   laurate [extracellular] <=> laurate [cytoplasm]

28. D-Lactate Transport via Proton Symport
   H+ [extracellular] + D-lactate [extracellular] <=> H+ [cytoplasm] + D-lactate [cytoplasm]

29. iron (II) transport via ABC system
   ATP [cytoplasm] + Fe2+ [extracellular] + H2O [cytoplasm] => ADP [cytoplasm] + Fe2+ [cytoplasm] + H+ [cytoplasm] + phosphate [cytoplasm]
   Genes: Longicatena_caecimuris_DSM_29481__.RAST.CDS.1744 or Longicatena_caecimuris_DSM_29481__.RAST.CDS.1596 or Longicatena_caecimuris_DSM_29481__.RAST.CDS.850

30. iron (III) transport via ABC system, EC 3.6.3.30
   ATP [cytoplasm] + Fe3+ [extracellular] + H2O [cytoplasm] => ADP [cytoplasm] + Fe3+ [cytoplasm] + H+ [cytoplasm] + phosphate [cytoplasm]

31. Folate Transport via Proton Symport
   Folate [extracellular] + H+ [extracellular] <=> Folate [cytoplasm] + H+ [cytoplasm]

32. formate transport via diffusion
   Formate [extracellular] <=> Formate [cytoplasm]

33. D-fructose transport via PEP:Pyr PTS
   D-Fructose [extracellular] + Phosphoenolpyruvate [cytoplasm] => D-Fructose 1-phosphate [cytoplasm] + Pyruvate [cytoplasm]
   Genes: unknown gene and (Longicatena_caecimuris_DSM_29481__.RAST.CDS.614 or Longicatena_caecimuris_DSM_29481__.RAST.CDS.2355 or Longicatena_caecimuris_DSM_29481__.RAST.CDS.2356 or Longicatena_caecimuris_DSM_29481__.RAST.CDS.1533) and Longicatena_caecimuris_DSM_29481__.RAST.CDS.2136 and (Longicatena_caecimuris_DSM_29481__.RAST.CDS.2356 or Longicatena_caecimuris_DSM_29481__.RAST.CDS.615 or Longicatena_caecimuris_DSM_29481__.RAST.CDS.2219 or Longicatena_caecimuris_DSM_29481__.RAST.CDS.1083 or Longicatena_caecimuris_DSM_29481__.RAST.CDS.2357) and (Longicatena_caecimuris_DSM_29481__.RAST.CDS.615 or Longicatena_caecimuris_DSM_29481__.RAST.CDS.2356 or Longicatena_caecimuris_DSM_29481__.RAST.CDS.2357)

34. Galactitol transport via PEP:Pyr PTS
   galactitol [extracellular] + Phosphoenolpyruvate [cytoplasm] => Galactitol 1-phosphate [cytoplasm] + Pyruvate [cytoplasm]
   Genes: Longicatena_caecimuris_DSM_29481__.RAST.CDS.1825 and Longicatena_caecimuris_DSM_29481__.RAST.CDS.2136 and unknown gene and Longicatena_caecimuris_DSM_29481__.RAST.CDS.1823 and unknown gene

35. D-glucosamine transport via PEP:Pyr PTS
   D-Glucosamine [extracellular] + Phosphoenolpyruvate [cytoplasm] => D-Glucosamine 6-phosphate [cytoplasm] + Pyruvate [cytoplasm]
   Genes: Longicatena_caecimuris_DSM_29481__.RAST.CDS.2136 and unknown gene

36. D-glucose transport via ABC system, EC 3.6.3.17
   ATP [cytoplasm] + D-glucose [extracellular] + H2O [cytoplasm] => ADP [cytoplasm] + D-glucose [cytoplasm] + H+ [cytoplasm] + phosphate [cytoplasm]
   Genes: Longicatena_caecimuris_DSM_29481__.RAST.CDS.1557

37. D-glucose transport via PEP:Pyr PTS
   D-glucose [extracellular] + Phosphoenolpyruvate [cytoplasm] => D-Glucose 6-phosphate [cytoplasm] + Pyruvate [cytoplasm]
   Genes: (unknown gene and Longicatena_caecimuris_DSM_29481__.RAST.CDS.998 and unknown genes and Longicatena_caecimuris_DSM_29481__.RAST.CDS.2136 and Longicatena_caecimuris_DSM_29481__.RAST.CDS.998) or (Longicatena_caecimuris_DSM_29481__.RAST.CDS.995 and Longicatena_caecimuris_DSM_29481__.RAST.CDS.995)

38. Glycyl-L-asparagine transport via ABC system
   ATP [cytoplasm] + Glycyl-L-asparagine [extracellular] + H2O [cytoplasm] => ADP [cytoplasm] + Glycyl-L-asparagine [cytoplasm] + H+ [cytoplasm] + phosphate [cytoplasm]
   Genes: Longicatena_caecimuris_DSM_29481__.RAST.CDS.2133 or Longicatena_caecimuris_DSM_29481__.RAST.CDS.2131 or Longicatena_caecimuris_DSM_29481__.RAST.CDS.2132 or Longicatena_caecimuris_DSM_29481__.RAST.CDS.2129

39. Glycyl-L-aspartate transport via ABC system
   ATP [cytoplasm] + Glycyl-L-aspartate [extracellular] + H2O [cytoplasm] => ADP [cytoplasm] + Glycyl-L-aspartate [cytoplasm] + H+ [cytoplasm] + phosphate [cytoplasm]
   Genes: Longicatena_caecimuris_DSM_29481__.RAST.CDS.2133 or Longicatena_caecimuris_DSM_29481__.RAST.CDS.2131 or Longicatena_caecimuris_DSM_29481__.RAST.CDS.2132 or Longicatena_caecimuris_DSM_29481__.RAST.CDS.2129

40. Glycine betaine transport via ABC system
   ATP [cytoplasm] + glycine betaine [extracellular] + H2O [cytoplasm] => ADP [cytoplasm] + glycine betaine [cytoplasm] + H+ [cytoplasm] + phosphate [cytoplasm]
   Genes: Longicatena_caecimuris_DSM_29481__.RAST.CDS.2597

41. sn-Glycerol 3-phosphate transport via ABC system, EC 3.6.3.20
   ATP [cytoplasm] + Glycerol 3-phosphate [extracellular] + H2O [cytoplasm] => ADP [cytoplasm] + Glycerol 3-phosphate [cytoplasm] + H+ [cytoplasm] + phosphate [cytoplasm]
   Genes: Longicatena_caecimuris_DSM_29481__.RAST.CDS.365

42. Gly-Cys ABC transporter
   ATP [cytoplasm] + Gly-Cys [extracellular] + H2O [cytoplasm] => ADP [cytoplasm] + Gly-Cys [cytoplasm] + H+ [cytoplasm] + phosphate [cytoplasm]
   Genes: Longicatena_caecimuris_DSM_29481__.RAST.CDS.2133 or Longicatena_caecimuris_DSM_29481__.RAST.CDS.2131 or Longicatena_caecimuris_DSM_29481__.RAST.CDS.2132 or Longicatena_caecimuris_DSM_29481__.RAST.CDS.2129

43. Glycyl-L-glutamine transport via ABC system
   ATP [cytoplasm] + Glycyl-L-glutamine [extracellular] + H2O [cytoplasm] => ADP [cytoplasm] + Glycyl-L-glutamine [cytoplasm] + H+ [cytoplasm] + phosphate [cytoplasm]
   Genes: Longicatena_caecimuris_DSM_29481__.RAST.CDS.2133 or Longicatena_caecimuris_DSM_29481__.RAST.CDS.2131 or Longicatena_caecimuris_DSM_29481__.RAST.CDS.2132 or Longicatena_caecimuris_DSM_29481__.RAST.CDS.2129

44. Glycyl-L-glutamate transport via ABC system
   ATP [cytoplasm] + Glycyl-L-glutamate [extracellular] + H2O [cytoplasm] => ADP [cytoplasm] + Glycyl-L-glutamate [cytoplasm] + H+ [cytoplasm] + phosphate [cytoplasm]
   Genes: Longicatena_caecimuris_DSM_29481__.RAST.CDS.2133 or Longicatena_caecimuris_DSM_29481__.RAST.CDS.2131 or Longicatena_caecimuris_DSM_29481__.RAST.CDS.2132 or Longicatena_caecimuris_DSM_29481__.RAST.CDS.2129

45. Transport of Glycylleucine by the Apical Pept1 Amino Acid Transporters
   Glycylleucine [extracellular] + H+ [extracellular] => Glycylleucine [cytoplasm] + H+ [cytoplasm]
   Genes: Longicatena_caecimuris_DSM_29481__.RAST.CDS.2133 or Longicatena_caecimuris_DSM_29481__.RAST.CDS.2131 or Longicatena_caecimuris_DSM_29481__.RAST.CDS.2132 or Longicatena_caecimuris_DSM_29481__.RAST.CDS.2129

46. Glycyl-L-methionine transport via ABC system
   ATP [cytoplasm] + Glycyl-L-methionine [extracellular] + H2O [cytoplasm] => ADP [cytoplasm] + Glycyl-L-methionine [cytoplasm] + H+ [cytoplasm] + phosphate [cytoplasm]
   Genes: Longicatena_caecimuris_DSM_29481__.RAST.CDS.2133 or Longicatena_caecimuris_DSM_29481__.RAST.CDS.2131 or Longicatena_caecimuris_DSM_29481__.RAST.CDS.2132 or Longicatena_caecimuris_DSM_29481__.RAST.CDS.2129

47. Glycyl-L-phenylalanine transport via ABC system
   ATP [cytoplasm] + Glycylphenylalanine [extracellular] + H2O [cytoplasm] => ADP [cytoplasm] + Glycylphenylalanine [cytoplasm] + H+ [cytoplasm] + phosphate [cytoplasm]
   Genes: Longicatena_caecimuris_DSM_29481__.RAST.CDS.2133 or Longicatena_caecimuris_DSM_29481__.RAST.CDS.2131 or Longicatena_caecimuris_DSM_29481__.RAST.CDS.2132 or Longicatena_caecimuris_DSM_29481__.RAST.CDS.2129

48. Glycyl-L-proline transport via ABC system
   ATP [cytoplasm] + Glycylproline [extracellular] + H2O [cytoplasm] => ADP [cytoplasm] + Glycylproline [cytoplasm] + H+ [cytoplasm] + phosphate [cytoplasm]
   Genes: Longicatena_caecimuris_DSM_29481__.RAST.CDS.2133 or Longicatena_caecimuris_DSM_29481__.RAST.CDS.2131 or Longicatena_caecimuris_DSM_29481__.RAST.CDS.2132 or Longicatena_caecimuris_DSM_29481__.RAST.CDS.2129

49. Glycyl-L-tyrosine transport via ABC system
   ATP [cytoplasm] + Glycyl-L-tyrosine [extracellular] + H2O [cytoplasm] => ADP [cytoplasm] + Glycyl-L-tyrosine [cytoplasm] + H+ [cytoplasm] + phosphate [cytoplasm]
   Genes: Longicatena_caecimuris_DSM_29481__.RAST.CDS.2133 or Longicatena_caecimuris_DSM_29481__.RAST.CDS.2131 or Longicatena_caecimuris_DSM_29481__.RAST.CDS.2132 or Longicatena_caecimuris_DSM_29481__.RAST.CDS.2129

50. H2O Transport via Diffusion
   H2O [extracellular] <=> H2O [cytoplasm]

51. Heme transport via ABC system, EC 3.6.3.41
   ATP [cytoplasm] + H2O [cytoplasm] + Protoheme [extracellular] => ADP [cytoplasm] + H+ [cytoplasm] + Protoheme [cytoplasm] + phosphate [cytoplasm]

52. Mercury (Hg+2) ABC transporter
   ATP [cytoplasm] + H2O [cytoplasm] + Hg2+ [cytoplasm] => ADP [cytoplasm] + H+ [cytoplasm] + Hg2+ [extracellular] + phosphate [cytoplasm]
   Genes: Longicatena_caecimuris_DSM_29481__.RAST.CDS.1542 or Longicatena_caecimuris_DSM_29481__.RAST.CDS.1047

53. Hypoxanthine Transport
   Hypoxanthine [extracellular] <=> Hypoxanthine [cytoplasm]
   Genes: Longicatena_caecimuris_DSM_29481__.RAST.CDS.976

54. L-isoleucine transport via ABC system
   ATP [cytoplasm] + H2O [cytoplasm] + L-isoleucine [extracellular] => ADP [cytoplasm] + H+ [cytoplasm] + L-isoleucine [cytoplasm] + phosphate [cytoplasm]
   Genes: Longicatena_caecimuris_DSM_29481__.RAST.CDS.1960 or Longicatena_caecimuris_DSM_29481__.RAST.CDS.1956 or Longicatena_caecimuris_DSM_29481__.RAST.CDS.1958 or Longicatena_caecimuris_DSM_29481__.RAST.CDS.1959 or Longicatena_caecimuris_DSM_29481__.RAST.CDS.1957

55. L-isoleucine reversible transport via proton symport
   H+ [extracellular] + L-isoleucine [extracellular] <=> H+ [cytoplasm] + L-isoleucine [cytoplasm]
   Genes: Longicatena_caecimuris_DSM_29481__.RAST.CDS.2585 or Longicatena_caecimuris_DSM_29481__.RAST.CDS.1667 or Longicatena_caecimuris_DSM_29481__.RAST.CDS.1666

56. L-leucine transport via ABC system
   ATP [cytoplasm] + H2O [cytoplasm] + L-leucine [extracellular] => ADP [cytoplasm] + H+ [cytoplasm] + L-leucine [cytoplasm] + phosphate [cytoplasm]
   Genes: Longicatena_caecimuris_DSM_29481__.RAST.CDS.1960 or Longicatena_caecimuris_DSM_29481__.RAST.CDS.1956 or Longicatena_caecimuris_DSM_29481__.RAST.CDS.1958 or Longicatena_caecimuris_DSM_29481__.RAST.CDS.1959 or Longicatena_caecimuris_DSM_29481__.RAST.CDS.1957

57. L-leucine reversible transport via proton symport
   H+ [extracellular] + L-leucine [extracellular] <=> H+ [cytoplasm] + L-leucine [cytoplasm]
   Genes: Longicatena_caecimuris_DSM_29481__.RAST.CDS.2585 or Longicatena_caecimuris_DSM_29481__.RAST.CDS.1667 or Longicatena_caecimuris_DSM_29481__.RAST.CDS.1666

58. maltose transport via ABC system, EC 3.6.3.19
   ATP [cytoplasm] + H2O [cytoplasm] + Maltose [extracellular] => ADP [cytoplasm] + H+ [cytoplasm] + Maltose [cytoplasm] + phosphate [cytoplasm]
   Genes: Longicatena_caecimuris_DSM_29481__.RAST.CDS.1557

59. maltose transport via PEP:Pyr PTS
   Maltose [extracellular] + Phosphoenolpyruvate [cytoplasm] => Maltose 6-phosphate [cytoplasm] + Pyruvate [cytoplasm]
   Genes: Longicatena_caecimuris_DSM_29481__.RAST.CDS.2136 and Longicatena_caecimuris_DSM_29481__.RAST.CDS.995 and unknown gene and Longicatena_caecimuris_DSM_29481__.RAST.CDS.995

60. D-mannose transport via PEP:Pyr PTS
   D-Mannose [extracellular] + Phosphoenolpyruvate [cytoplasm] => D-Mannose 6-phosphate [cytoplasm] + Pyruvate [cytoplasm]
   Genes: Longicatena_caecimuris_DSM_29481__.RAST.CDS.1323 or Longicatena_caecimuris_DSM_29481__.RAST.CDS.821 or Longicatena_caecimuris_DSM_29481__.RAST.CDS.1035 or Longicatena_caecimuris_DSM_29481__.RAST.CDS.1934 or Longicatena_caecimuris_DSM_29481__.RAST.CDS.2527 or Longicatena_caecimuris_DSM_29481__.RAST.CDS.1160 or Longicatena_caecimuris_DSM_29481__.RAST.CDS.2438 or ((Longicatena_caecimuris_DSM_29481__.RAST.CDS.2525 or Longicatena_caecimuris_DSM_29481__.RAST.CDS.1039 or Longicatena_caecimuris_DSM_29481__.RAST.CDS.1321 or Longicatena_caecimuris_DSM_29481__.RAST.CDS.2231 or Longicatena_caecimuris_DSM_29481__.RAST.CDS.2229 or Longicatena_caecimuris_DSM_29481__.RAST.CDS.1158 or Longicatena_caecimuris_DSM_29481__.RAST.CDS.1034 or Longicatena_caecimuris_DSM_29481__.RAST.CDS.2218 or Longicatena_caecimuris_DSM_29481__.RAST.CDS.2220 or Longicatena_caecimuris_DSM_29481__.RAST.CDS.1932) and unknown gene and (Longicatena_caecimuris_DSM_29481__.RAST.CDS.2229 or Longicatena_caecimuris_DSM_29481__.RAST.CDS.2524 or Longicatena_caecimuris_DSM_29481__.RAST.CDS.2231 or Longicatena_caecimuris_DSM_29481__.RAST.CDS.2525 or Longicatena_caecimuris_DSM_29481__.RAST.CDS.1931 or Longicatena_caecimuris_DSM_29481__.RAST.CDS.1034 or Longicatena_caecimuris_DSM_29481__.RAST.CDS.1157 or Longicatena_caecimuris_DSM_29481__.RAST.CDS.2220 or Longicatena_caecimuris_DSM_29481__.RAST.CDS.2218 or Longicatena_caecimuris_DSM_29481__.RAST.CDS.1320) and Longicatena_caecimuris_DSM_29481__.RAST.CDS.2136 and (Longicatena_caecimuris_DSM_29481__.RAST.CDS.2220 or Longicatena_caecimuris_DSM_29481__.RAST.CDS.2218 or Longicatena_caecimuris_DSM_29481__.RAST.CDS.2439 or Longicatena_caecimuris_DSM_29481__.RAST.CDS.2231 or Longicatena_caecimuris_DSM_29481__.RAST.CDS.2229 or Longicatena_caecimuris_DSM_29481__.RAST.CDS.1159 or Longicatena_caecimuris_DSM_29481__.RAST.CDS.1036 or Longicatena_caecimuris_DSM_29481__.RAST.CDS.820 or Longicatena_caecimuris_DSM_29481__.RAST.CDS.1933 or Longicatena_caecimuris_DSM_29481__.RAST.CDS.1322))

61. L-methionyl-L-alanine transport via ABC system
   ATP [cytoplasm] + H2O [cytoplasm] + L-methionyl-L-alanine [extracellular] => ADP [cytoplasm] + H+ [cytoplasm] + L-methionyl-L-alanine [cytoplasm] + phosphate [cytoplasm]
   Genes: Longicatena_caecimuris_DSM_29481__.RAST.CDS.2133 or Longicatena_caecimuris_DSM_29481__.RAST.CDS.2131 or Longicatena_caecimuris_DSM_29481__.RAST.CDS.2132 or Longicatena_caecimuris_DSM_29481__.RAST.CDS.2129

62. D-methionine transport via ABC system
   ATP [cytoplasm] + H2O [cytoplasm] + D-Methionine [extracellular] => ADP [cytoplasm] + H+ [cytoplasm] + D-Methionine [cytoplasm] + phosphate [cytoplasm]
   Genes: Longicatena_caecimuris_DSM_29481__.RAST.CDS.1585 and unknown gene and Longicatena_caecimuris_DSM_29481__.RAST.CDS.1586

63. L-methionine S-oxide transport via ABC system
   ATP [cytoplasm] + H2O [cytoplasm] + L-Methionine Sulfoxide [extracellular] => ADP [cytoplasm] + H+ [cytoplasm] + L-Methionine Sulfoxide [cytoplasm] + phosphate [cytoplasm]
   Genes: Longicatena_caecimuris_DSM_29481__.RAST.CDS.1586 and unknown gene and Longicatena_caecimuris_DSM_29481__.RAST.CDS.1585

64. L-methionine R-oxide transport via ABC system
   ATP [cytoplasm] + H2O [cytoplasm] + L-methionine-R-sulfoxide [extracellular] => ADP [cytoplasm] + H+ [cytoplasm] + L-methionine-R-sulfoxide [cytoplasm] + phosphate [cytoplasm]
   Genes: Longicatena_caecimuris_DSM_29481__.RAST.CDS.1586 and Longicatena_caecimuris_DSM_29481__.RAST.CDS.1585 and unknown gene

65. L-methionine transport via ABC system
   ATP [cytoplasm] + H2O [cytoplasm] + L-methionine [extracellular] => ADP [cytoplasm] + H+ [cytoplasm] + L-methionine [cytoplasm] + phosphate [cytoplasm]
   Genes: Longicatena_caecimuris_DSM_29481__.RAST.CDS.1586 and unknown gene and Longicatena_caecimuris_DSM_29481__.RAST.CDS.1585

66. Menaquinone secretion (menaquinone 7)
   Menaquinone 7 [extracellular] => Menaquinone 7 [cytoplasm]

67. mannitol transport via PEP:Pyr PTS
   D-Mannitol [extracellular] + Phosphoenolpyruvate [cytoplasm] => D-Mannitol 1-phosphate [cytoplasm] + Pyruvate [cytoplasm]
   Genes: Longicatena_caecimuris_DSM_29481__.RAST.CDS.2136 and unknown genes

68. manganese transport in via proton symport
   H+ [extracellular] + Mn2+ [extracellular] => H+ [cytoplasm] + Mn2+ [cytoplasm]

69. Transport of Ammonium ion, EC 3.2.1.18
   Ammonium [extracellular] <=> Ammonium [cytoplasm]

70. NMN permease
   NMN [extracellular] => NMN [cytoplasm]

71. nitrate transport via ABC system
   ATP [cytoplasm] + H2O [cytoplasm] + Nitrate [extracellular] => ADP [cytoplasm] + H+ [cytoplasm] + Nitrate [cytoplasm] + phosphate [cytoplasm]
   Genes: Longicatena_caecimuris_DSM_29481__.RAST.CDS.2693

72. O2 transport in via diffusion
   O2 [extracellular] => O2 [cytoplasm]

73. Octadecanoate transport via proton symport
   H+ [extracellular] + octadecanoate (n-C18:0) [extracellular] => H+ [cytoplasm] + octadecanoate (n-C18:0) [cytoplasm]

74. Lead (Pb+2) ABC transporter
   ATP [cytoplasm] + H2O [cytoplasm] + Lead [cytoplasm] => ADP [cytoplasm] + H+ [cytoplasm] + Lead [extracellular] + phosphate [cytoplasm]
   Genes: Longicatena_caecimuris_DSM_29481__.RAST.CDS.1542 or Longicatena_caecimuris_DSM_29481__.RAST.CDS.1047

75. L-phenylalanine reversible transport via proton symport
   H+ [extracellular] + L-phenylalanine [extracellular] <=> H+ [cytoplasm] + L-phenylalanine [cytoplasm]

76. phosphate transport via ABC system, EC 3.6.3.27
   ATP [cytoplasm] + H2O [cytoplasm] + phosphate [extracellular] => ADP [cytoplasm] + H+ [cytoplasm] + 2 phosphate [cytoplasm]
   Genes: Longicatena_caecimuris_DSM_29481__.RAST.CDS.107 and Longicatena_caecimuris_DSM_29481__.RAST.CDS.106 and (Longicatena_caecimuris_DSM_29481__.RAST.CDS.2628 or Longicatena_caecimuris_DSM_29481__.RAST.CDS.104) and Longicatena_caecimuris_DSM_29481__.RAST.CDS.105

77. PIt7ir
   3 Sodium [extracellular] + phosphate [extracellular] => 3 Sodium [cytoplasm] + phosphate [cytoplasm]
   Genes: Longicatena_caecimuris_DSM_29481__.RAST.CDS.109 or Longicatena_caecimuris_DSM_29481__.RAST.CDS.930

78. Pantothenate sodium symporter
   Sodium [extracellular] + (R)-Pantothenate [extracellular] => Sodium [cytoplasm] + (R)-Pantothenate [cytoplasm]

79. Propionate transport via proton symport reversible
   H+ [cytoplasm] + Propionate [cytoplasm] <=> H+ [extracellular] + Propionate [extracellular]

80. 3-phenylpropionate transport via proton symport, reversible
   H+ [extracellular] + Phenylpropanoate [extracellular] <=> H+ [cytoplasm] + Phenylpropanoate [cytoplasm]
   Genes: Longicatena_caecimuris_DSM_29481__.RAST.CDS.217

81. L-proline transport via ABC system
   ATP [cytoplasm] + H2O [cytoplasm] + L-proline [extracellular] => ADP [cytoplasm] + H+ [cytoplasm] + phosphate [cytoplasm] + L-proline [cytoplasm]
   Genes: Longicatena_caecimuris_DSM_29481__.RAST.CDS.2597

82. Putrescine-ABC transport, EC 3.6.3.31
   ATP [cytoplasm] + H2O [cytoplasm] + Putrescine [extracellular] => ADP [cytoplasm] + H+ [cytoplasm] + phosphate [cytoplasm] + Putrescine [cytoplasm]
   Genes: unknown gene and Longicatena_caecimuris_DSM_29481__.RAST.CDS.1121 and Longicatena_caecimuris_DSM_29481__.RAST.CDS.1120 and unknown genes and Longicatena_caecimuris_DSM_29481__.RAST.CDS.1122 and unknown gene

83. riboflavin transport in via proton symport reversible
   H+ [extracellular] + Riboflavin [extracellular] <=> H+ [cytoplasm] + Riboflavin [cytoplasm]
   Genes: Longicatena_caecimuris_DSM_29481__.RAST.CDS.2827

84. salicin transport via PEP:Pyr PTS
   Phosphoenolpyruvate [cytoplasm] + Salicin [extracellular] => Pyruvate [cytoplasm] + Salicin 6-phosphate [cytoplasm]
   Genes: (Longicatena_caecimuris_DSM_29481__.RAST.CDS.2049 or Longicatena_caecimuris_DSM_29481__.RAST.CDS.1781 or Longicatena_caecimuris_DSM_29481__.RAST.CDS.2481 or Longicatena_caecimuris_DSM_29481__.RAST.CDS.2052 or Longicatena_caecimuris_DSM_29481__.RAST.CDS.1466 or Longicatena_caecimuris_DSM_29481__.RAST.CDS.690) and unknown gene and Longicatena_caecimuris_DSM_29481__.RAST.CDS.2136 and (Longicatena_caecimuris_DSM_29481__.RAST.CDS.2481 or Longicatena_caecimuris_DSM_29481__.RAST.CDS.2049 or Longicatena_caecimuris_DSM_29481__.RAST.CDS.1781 or Longicatena_caecimuris_DSM_29481__.RAST.CDS.690 or Longicatena_caecimuris_DSM_29481__.RAST.CDS.2052 or Longicatena_caecimuris_DSM_29481__.RAST.CDS.1466) and (Longicatena_caecimuris_DSM_29481__.RAST.CDS.2481 or Longicatena_caecimuris_DSM_29481__.RAST.CDS.2049 or Longicatena_caecimuris_DSM_29481__.RAST.CDS.1781 or Longicatena_caecimuris_DSM_29481__.RAST.CDS.690 or Longicatena_caecimuris_DSM_29481__.RAST.CDS.2052 or Longicatena_caecimuris_DSM_29481__.RAST.CDS.1466)

85. D sorbitol transport via PEPPyr PTS
   Phosphoenolpyruvate [cytoplasm] + D-glucitol [extracellular] => Pyruvate [cytoplasm] + D-Sorbitol 6-phosphate [cytoplasm]
   Genes: unknown genes and Longicatena_caecimuris_DSM_29481__.RAST.CDS.2136

86. L-serine reversible transport via proton symport
   H+ [extracellular] + L-serine [extracellular] <=> H+ [cytoplasm] + L-serine [cytoplasm]

87. sulfate transport in via proton symport
   H+ [extracellular] + sulfate [extracellular] <=> H+ [cytoplasm] + sulfate [cytoplasm]

88. spermidine transport via ABC system, EC 3.6.3.31
   ATP [cytoplasm] + H2O [cytoplasm] + Spermidine [extracellular] => ADP [cytoplasm] + H+ [cytoplasm] + phosphate [cytoplasm] + Spermidine [cytoplasm]
   Genes: unknown gene and Longicatena_caecimuris_DSM_29481__.RAST.CDS.1121 and unknown gene and Longicatena_caecimuris_DSM_29481__.RAST.CDS.1120 and unknown gene and Longicatena_caecimuris_DSM_29481__.RAST.CDS.1122 and unknown gene

89. Succinate transport via diffusion
   Succinate [cytoplasm] <=> Succinate [extracellular]

90. sucrose transport via PEP:Pyr PTS, EC 2.7.1.69
   Phosphoenolpyruvate [cytoplasm] + Sucrose [extracellular] => Pyruvate [cytoplasm] + Sucrose 6-phosphate [cytoplasm]
   Genes: unknown gene and Longicatena_caecimuris_DSM_29481__.RAST.CDS.2136 and unknown genes

91. taurine transport via ABC system, EC 3.6.3.36
   ATP [cytoplasm] + H2O [cytoplasm] + Taurine [extracellular] => ADP [cytoplasm] + H+ [cytoplasm] + phosphate [cytoplasm] + Taurine [cytoplasm]
   Genes: Longicatena_caecimuris_DSM_29481__.RAST.CDS.2693

92. Thymidine Transport in via Sodium Symport
   Sodium [extracellular] + Thymidine [extracellular] => Sodium [cytoplasm] + Thymidine [cytoplasm]

93. thiamine transport via ABC system
   ATP [cytoplasm] + H2O [cytoplasm] + Thiamin [extracellular] => ADP [cytoplasm] + H+ [cytoplasm] + phosphate [cytoplasm] + Thiamin [cytoplasm]
   Genes: Longicatena_caecimuris_DSM_29481__.RAST.CDS.2039 and unknown genes

94. L-threonine reversible transport via proton symport
   H+ [extracellular] + L-threonine [extracellular] <=> H+ [cytoplasm] + L-threonine [cytoplasm]

95. trehalose transport via PEP:Pyr PTS, EC 2.7.1.69
   Phosphoenolpyruvate [cytoplasm] + Trehalose [extracellular] => Pyruvate [cytoplasm] + alpha,alpha-Trehalose 6-phosphate [cytoplasm]
   Genes: Longicatena_caecimuris_DSM_29481__.RAST.CDS.2136 and unknown genes

96. L-tryptophan reversible transport via proton symport
   H+ [extracellular] + L-tryptophan [extracellular] <=> H+ [cytoplasm] + L-tryptophan [cytoplasm]

97. Tetradecanoate transport via proton symport
   H+ [extracellular] + tetradecanoate (n-C14:0) [extracellular] => H+ [cytoplasm] + tetradecanoate (n-C14:0) [cytoplasm]

98. L-tyrosine reversible transport via proton symport
   H+ [extracellular] + L-tyrosine [extracellular] <=> H+ [cytoplasm] + L-tyrosine [cytoplasm]

99. L-valine transport via ABC system
   ATP [cytoplasm] + H2O [cytoplasm] + L-valine [extracellular] => ADP [cytoplasm] + H+ [cytoplasm] + phosphate [cytoplasm] + L-valine [cytoplasm]
   Genes: Longicatena_caecimuris_DSM_29481__.RAST.CDS.1960 or Longicatena_caecimuris_DSM_29481__.RAST.CDS.1956 or Longicatena_caecimuris_DSM_29481__.RAST.CDS.1958 or Longicatena_caecimuris_DSM_29481__.RAST.CDS.1959 or Longicatena_caecimuris_DSM_29481__.RAST.CDS.1957

100. L-valine reversible transport via proton symport
   H+ [extracellular] + L-valine [extracellular] <=> H+ [cytoplasm] + L-valine [cytoplasm]
   Genes: Longicatena_caecimuris_DSM_29481__.RAST.CDS.2585 or Longicatena_caecimuris_DSM_29481__.RAST.CDS.1666 or Longicatena_caecimuris_DSM_29481__.RAST.CDS.1667

101. zinc transport via ABC system, EC 3.6.3.5
   ATP [cytoplasm] + H2O [cytoplasm] + Zinc [extracellular] => ADP [cytoplasm] + H+ [cytoplasm] + phosphate [cytoplasm] + Zinc [cytoplasm]
   Genes: Longicatena_caecimuris_DSM_29481__.RAST.CDS.2766 and unknown genes

102. Y+Lat2 Utilized Transport
   L-arginine [extracellular] + Ornithine [cytoplasm] <=> L-arginine [cytoplasm] + Ornithine [extracellular]
   Genes: Longicatena_caecimuris_DSM_29481__.RAST.CDS.200

103. Major Facilitator(MFS) TCDB:2.A.1.14.6
   Chloride [extracellular] <=> Chloride [cytoplasm]
   Genes: Longicatena_caecimuris_DSM_29481__.RAST.CDS.345

104. Copper transport via ABC system, EC 3.6.3.4
   ATP [cytoplasm] + Cu2+ [extracellular] + H2O [cytoplasm] => ADP [cytoplasm] + Cu2+ [cytoplasm] + H+ [cytoplasm] + phosphate [cytoplasm]
   Genes: Longicatena_caecimuris_DSM_29481__.RAST.CDS.1542 or Longicatena_caecimuris_DSM_29481__.RAST.CDS.1047

105. Copper export via ATPase, EC 3.6.3, 3.6.3.4
   ATP [cytoplasm] + Cu2+ [cytoplasm] + H2O [cytoplasm] => ADP [cytoplasm] + Cu2+ [extracellular] + H+ [cytoplasm] + phosphate [cytoplasm]
   Genes: Longicatena_caecimuris_DSM_29481__.RAST.CDS.1047 or Longicatena_caecimuris_DSM_29481__.RAST.CDS.1542

106. potassium transport via uniport reversible (facilitated diffusion)
   potassium [extracellular] <=> potassium [cytoplasm]

107. potassium proton antiporter irreversible
   H+ [extracellular] + potassium [cytoplasm] => H+ [cytoplasm] + potassium [extracellular]
   Genes: Longicatena_caecimuris_DSM_29481__.RAST.CDS.926 or Longicatena_caecimuris_DSM_29481__.RAST.CDS.396 or Longicatena_caecimuris_DSM_29481__.RAST.CDS.925 or Longicatena_caecimuris_DSM_29481__.RAST.CDS.395 or Longicatena_caecimuris_DSM_29481__.RAST.CDS.394

108. magnesium transport via ABC system, EC 3.6.3.2
   ATP [cytoplasm] + H2O [cytoplasm] + magnesium [extracellular] => ADP [cytoplasm] + H+ [cytoplasm] + magnesium [cytoplasm] + phosphate [cytoplasm]

109. magnesium transport in/out via permease (no H+)
   magnesium [cytoplasm] <=> magnesium [extracellular]
   Genes: Longicatena_caecimuris_DSM_29481__.RAST.CDS.584

Genes: Longicatena_caecimuris_DSM_29481__.RAST.CDS.2136, Longicatena_caecimuris_DSM_29481__.RAST.CDS.1779, Longicatena_caecimuris_DSM_29481__.RAST.CDS.2272, Longicatena_caecimuris_DSM_29481__.RAST.CDS.531, Longicatena_caecimuris_DSM_29481__.RAST.CDS.2133, Longicatena_caecimuris_DSM_29481__.RAST.CDS.2131, Longicatena_caecimuris_DSM_29481__.RAST.CDS.2132, Longicatena_caecimuris_DSM_29481__.RAST.CDS.2129, Longicatena_caecimuris_DSM_29481__.RAST.CDS.2605, Longicatena_caecimuris_DSM_29481__.RAST.CDS.2481, Longicatena_caecimuris_DSM_29481__.RAST.CDS.1781, Longicatena_caecimuris_DSM_29481__.RAST.CDS.2049, Longicatena_caecimuris_DSM_29481__.RAST.CDS.690, Longicatena_caecimuris_DSM_29481__.RAST.CDS.1466, Longicatena_caecimuris_DSM_29481__.RAST.CDS.2052, Longicatena_caecimuris_DSM_29481__.RAST.CDS.1557, Longicatena_caecimuris_DSM_29481__.RAST.CDS.462, Longicatena_caecimuris_DSM_29481__.RAST.CDS.1047, Longicatena_caecimuris_DSM_29481__.RAST.CDS.1542, Longicatena_caecimuris_DSM_29481__.RAST.CDS.2287, Longicatena_caecimuris_DSM_29481__.RAST.CDS.2119, Longicatena_caecimuris_DSM_29481__.RAST.CDS.1449, Longicatena_caecimuris_DSM_29481__.RAST.CDS.1247, Longicatena_caecimuris_DSM_29481__.RAST.CDS.1002, Longicatena_caecimuris_DSM_29481__.RAST.CDS.1245, Longicatena_caecimuris_DSM_29481__.RAST.CDS.1448, Longicatena_caecimuris_DSM_29481__.RAST.CDS.2118, Longicatena_caecimuris_DSM_29481__.RAST.CDS.1447, Longicatena_caecimuris_DSM_29481__.RAST.CDS.1003, Longicatena_caecimuris_DSM_29481__.RAST.CDS.2117, Longicatena_caecimuris_DSM_29481__.RAST.CDS.2518, Longicatena_caecimuris_DSM_29481__.RAST.CDS.584, Longicatena_caecimuris_DSM_29481__.RAST.CDS.56, Longicatena_caecimuris_DSM_29481__.RAST.CDS.512, Longicatena_caecimuris_DSM_29481__.RAST.CDS.1127, Longicatena_caecimuris_DSM_29481__.RAST.CDS.511, Longicatena_caecimuris_DSM_29481__.RAST.CDS.57, Longicatena_caecimuris_DSM_29481__.RAST.CDS.1744, Longicatena_caecimuris_DSM_29481__.RAST.CDS.1596, Longicatena_caecimuris_DSM_29481__.RAST.CDS.850, Longicatena_caecimuris_DSM_29481__.RAST.CDS.614, Longicatena_caecimuris_DSM_29481__.RAST.CDS.2355, Longicatena_caecimuris_DSM_29481__.RAST.CDS.2356, Longicatena_caecimuris_DSM_29481__.RAST.CDS.1533, Longicatena_caecimuris_DSM_29481__.RAST.CDS.615, Longicatena_caecimuris_DSM_29481__.RAST.CDS.2219, Longicatena_caecimuris_DSM_29481__.RAST.CDS.1083, Longicatena_caecimuris_DSM_29481__.RAST.CDS.2357, Longicatena_caecimuris_DSM_29481__.RAST.CDS.1825, Longicatena_caecimuris_DSM_29481__.RAST.CDS.1823, Longicatena_caecimuris_DSM_29481__.RAST.CDS.998, Longicatena_caecimuris_DSM_29481__.RAST.CDS.995, Longicatena_caecimuris_DSM_29481__.RAST.CDS.2597, Longicatena_caecimuris_DSM_29481__.RAST.CDS.365, Longicatena_caecimuris_DSM_29481__.RAST.CDS.976, Longicatena_caecimuris_DSM_29481__.RAST.CDS.1960, Longicatena_caecimuris_DSM_29481__.RAST.CDS.1956, Longicatena_caecimuris_DSM_29481__.RAST.CDS.1958, Longicatena_caecimuris_DSM_29481__.RAST.CDS.1959, Longicatena_caecimuris_DSM_29481__.RAST.CDS.1957, Longicatena_caecimuris_DSM_29481__.RAST.CDS.2585, Longicatena_caecimuris_DSM_29481__.RAST.CDS.1667, Longicatena_caecimuris_DSM_29481__.RAST.CDS.1666, Longicatena_caecimuris_DSM_29481__.RAST.CDS.926, Longicatena_caecimuris_DSM_29481__.RAST.CDS.396, Longicatena_caecimuris_DSM_29481__.RAST.CDS.925, Longicatena_caecimuris_DSM_29481__.RAST.CDS.395, Longicatena_caecimuris_DSM_29481__.RAST.CDS.394, Longicatena_caecimuris_DSM_29481__.RAST.CDS.1323, Longicatena_caecimuris_DSM_29481__.RAST.CDS.821, Longicatena_caecimuris_DSM_29481__.RAST.CDS.1035, Longicatena_caecimuris_DSM_29481__.RAST.CDS.1934, Longicatena_caecimuris_DSM_29481__.RAST.CDS.2527, Longicatena_caecimuris_DSM_29481__.RAST.CDS.1160, Longicatena_caecimuris_DSM_29481__.RAST.CDS.2438, Longicatena_caecimuris_DSM_29481__.RAST.CDS.2525, Longicatena_caecimuris_DSM_29481__.RAST.CDS.1039, Longicatena_caecimuris_DSM_29481__.RAST.CDS.1321, Longicatena_caecimuris_DSM_29481__.RAST.CDS.2231, Longicatena_caecimuris_DSM_29481__.RAST.CDS.2229, Longicatena_caecimuris_DSM_29481__.RAST.CDS.1158, Longicatena_caecimuris_DSM_29481__.RAST.CDS.1034, Longicatena_caecimuris_DSM_29481__.RAST.CDS.2218, Longicatena_caecimuris_DSM_29481__.RAST.CDS.2220, Longicatena_caecimuris_DSM_29481__.RAST.CDS.1932, Longicatena_caecimuris_DSM_29481__.RAST.CDS.2524, Longicatena_caecimuris_DSM_29481__.RAST.CDS.1931, Longicatena_caecimuris_DSM_29481__.RAST.CDS.1157, Longicatena_caecimuris_DSM_29481__.RAST.CDS.1320, Longicatena_caecimuris_DSM_29481__.RAST.CDS.2439, Longicatena_caecimuris_DSM_29481__.RAST.CDS.1159, Longicatena_caecimuris_DSM_29481__.RAST.CDS.1036, Longicatena_caecimuris_DSM_29481__.RAST.CDS.820, Longicatena_caecimuris_DSM_29481__.RAST.CDS.1933, Longicatena_caecimuris_DSM_29481__.RAST.CDS.1322, Longicatena_caecimuris_DSM_29481__.RAST.CDS.1585, Longicatena_caecimuris_DSM_29481__.RAST.CDS.1586, Longicatena_caecimuris_DSM_29481__.RAST.CDS.2693, Longicatena_caecimuris_DSM_29481__.RAST.CDS.107, Longicatena_caecimuris_DSM_29481__.RAST.CDS.106, Longicatena_caecimuris_DSM_29481__.RAST.CDS.2628, Longicatena_caecimuris_DSM_29481__.RAST.CDS.104, Longicatena_caecimuris_DSM_29481__.RAST.CDS.105, Longicatena_caecimuris_DSM_29481__.RAST.CDS.109, Longicatena_caecimuris_DSM_29481__.RAST.CDS.930, Longicatena_caecimuris_DSM_29481__.RAST.CDS.217, Longicatena_caecimuris_DSM_29481__.RAST.CDS.1121, Longicatena_caecimuris_DSM_29481__.RAST.CDS.1120, Longicatena_caecimuris_DSM_29481__.RAST.CDS.1122, Longicatena_caecimuris_DSM_29481__.RAST.CDS.2827, Longicatena_caecimuris_DSM_29481__.RAST.CDS.2039, Longicatena_caecimuris_DSM_29481__.RAST.CDS.2766, Longicatena_caecimuris_DSM_29481__.RAST.CDS.200, Longicatena_caecimuris_DSM_29481__.RAST.CDS.345